# RNA processing > RNA modification > tRNA methylation > TRM8-TRM82 tRNA guanosine-methyltransferase complex

Organism: Arabidopsis thaliana
Source: MapMan bin assignment (PLAZA 5.0)

RNA processing > RNA modification > tRNA methylation > TRM8-TRM82 tRNA guanosine-methyltransferase complex > component TRM8 (1):
- AT5G24840 (tRNA (guanine-N-7) methyltransferase)

RNA processing > RNA modification > tRNA methylation > TRM8-TRM82 tRNA guanosine-methyltransferase complex > component TRM82 (1):
TRM82

Identifier: 16.5.7.3
Parent bin: RNA processing > RNA modification > tRNA methylation
Child terms with annotated genes: RNA processing > RNA modification > tRNA methylation > TRM8-TRM82 tRNA guanosine-methyltransferase complex > component TRM8 (1); RNA processing > RNA modification > tRNA methylation > TRM8-TRM82 tRNA guanosine-methyltransferase complex > component TRM82 (1)
